AGORA2 Neisseria subflava NJ9703: Drug metabolism
Organism: Neisseria subflava NJ9703
5 reactions and 2 genes.
Reactions are grouped by the subsystem they have in other AGORA2 strains.

1. Chloramphenicol Microbiota nitroreduction
   Chloramphenicol + proton + Nicotinamide adenine dinucleotide phosphate - reduced <=> Water + Nicotinamide adenine dinucleotide phosphate + Nitrosochloramphenicol  (cytoplasm)
   Genes: 546268.4.1204.peg or 546268.4.530.peg

2. Cytochrome Cbb3 oxidase (Ubiquinol), periplasmatic
   4 proton [cytoplasm] + 0.5 O2 [cytoplasm] + Ubiquinol-8 [cytoplasm] => Water [cytoplasm] + 4 proton [periplasm] + Ubiquinone-8 [cytoplasm]

3. Clonazepam Microbiota nitroreduction
   Clonazepam + 3 proton + 3 Nicotinamide adenine dinucleotide phosphate - reduced <=> 7-Aminoclonazepam + 2 Water + 3 Nicotinamide adenine dinucleotide phosphate  (cytoplasm)
   Genes: 546268.4.1204.peg or 546268.4.530.peg

4. Nitric oxide reductase (Menaquinol), periplasmatic
   Menaquinol 8 [cytoplasm] + 2 Nitric oxide [periplasm] => Water [periplasm] + Menaquinone 8 [cytoplasm] + Nitrous oxide [periplasm]

5. Nitrazepam Microbiota nitroreduction
   3 proton + 3 Nicotinamide adenine dinucleotide phosphate - reduced + Nitrazepam, Benzalin, Neozepam <=> 7-Amino Nitrozepam + 2 Water + 3 Nicotinamide adenine dinucleotide phosphate  (cytoplasm)
   Genes: 546268.4.1204.peg or 546268.4.530.peg

Genes: 546268.4.1204.peg, 546268.4.530.peg